Cysteine and methionine metabolism - Plecotus auritus (brown big-eared bat)
KEGG pathway pots00270
Organism: Plecotus auritus (brown big-eared bat)
Derived from the reference map by orthology, which does not show that the pathway is active here.
Only part of this genome's gene assignments is listed here.
Class: Metabolism > Amino acid metabolism

Methionine degradation (module M00035, partly present):
(1) L-Methionine => S-Adenosyl-L-methionine. Orthophosphate + Diphosphate + S-Adenosyl-L-methionine <=> ATP + L-Methionine + H2O (R00177, EC 2.5.1.6). Catalysed by S-adenosylmethionine synthetase: MAT1A (308234486), MAT2B (308251017), MAT2A (308256047).
(2) S-Adenosyl-L-methionine => S-Adenosyl-L-homocysteine. S-Adenosyl-L-methionine + DNA cytosine <=> S-Adenosyl-L-homocysteine + 5-Methylcytosine in DNA (R04858, EC 2.1.1.37). Catalysed by DNA (cytosine-5)-methyltransferase 3: DNMT3A (308256262).
(3) S-Adenosyl-L-homocysteine => L-Homocysteine. Reaction R00192.
(4) L-Serine + L-Homocysteine => L-Cystathionine. L-Serine + L-Homocysteine <=> L-Cystathionine + H2O (R01290, EC 4.2.1.22). Catalysed by cystathionine beta-synthase: CBS (308242339).

Further reactions:
S-Methyl-5-thio-D-ribose 1-phosphate <=> S-Methyl-5-thio-D-ribulose 1-phosphate (R04420, EC 5.3.1.23). Catalysed by methylthioribose-1-phosphate isomerase: MRI1 (308251150).
1,2-Dihydroxy-5-(methylthio)pent-1-en-3-one => 4-Methylthio-2-oxobutanoic acid. 1,2-Dihydroxy-5-(methylthio)pent-1-en-3-one + Oxygen <=> 4-Methylthio-2-oxobutanoic acid + Formate (R07364, EC 1.13.11.54). Catalysed by 1,2-dihydroxy-3-keto-5-methylthiopentene dioxygenase: ADI1 (308256067).
4-Methylthio-2-oxobutanoic acid => L-Methionine. 4-Methylthio-2-oxobutanoic acid + L-Glutamate <=> L-Methionine + 2-Oxoglutarate (R07396, EC 2.6.1.5). Catalysed by tyrosine aminotransferase: TAT (308235000).
L-Cystathionine => L-Homocysteine. L-Cystathionine + H2O <=> L-Homocysteine + Ammonia + Pyruvate (R01286, EC 4.4.1.13). Catalysed by kynurenine---oxoglutarate transaminase / cysteine-S-conjugate beta-lyase / glutamine---phenylpyruvate transaminase: KYAT3 (308242867), KYAT1 (308247972).
1,2-Dihydroxy-5-(methylthio)pent-1-en-3-one => 3-(Methylthio)propanoate. 1,2-Dihydroxy-5-(methylthio)pent-1-en-3-one + Oxygen <=> 3-(Methylthio)propanoate + Formate + CO (R07363, EC 1.13.11.53). Catalysed by 1,2-dihydroxy-3-keto-5-methylthiopentene dioxygenase: ADI1.
L-Homocysteine => L-Methionine. Betaine + L-Homocysteine <=> N,N-Dimethylglycine + L-Methionine (R02821, EC 2.1.1.5). Catalysed by betaine-homocysteine S-methyltransferase: AC0HY7_021759 (308254926).
L-Homocysteine => L-Methionine. S-Methyl-L-methionine + L-Homocysteine <=> 2 L-Methionine (R11063, EC 2.1.1.10). Catalysed by homocysteine S-methyltransferase: AC0HY7_021730 (308254897).
(S)-2-Aminobutanoate => gamma-L-Glutamyl-L-2-aminobutyrate. ATP + L-Glutamate + (S)-2-Aminobutanoate <=> ADP + Orthophosphate + gamma-L-Glutamyl-L-2-aminobutyrate (R10993, EC 6.3.2.2). Catalysed by glutamate---cysteine ligase catalytic subunit: GCLC (308247246).
gamma-L-Glutamyl-L-2-aminobutyrate => Ophthalmate. ATP + gamma-L-Glutamyl-L-2-aminobutyrate + Glycine <=> ADP + Orthophosphate + Ophthalmate (R10994, EC 6.3.2.3). Catalysed by glutathione synthase: GSS (308256204).
2-Oxobutanoate <=> (S)-2-Aminobutanoate. L-Alanine + 2-Oxobutanoate <=> Pyruvate + (S)-2-Aminobutanoate (R10992, EC 2.6.1.44). Catalysed by alanine-glyoxylate transaminase / (R)-3-amino-2-methylpropionate-pyruvate transaminase: AGXT2 (308253326).
L-Cysteine <=> Pyruvate. L-Cysteine + H2O <=> Hydrogen sulfide + Pyruvate + Ammonia (R00782, EC 4.4.1.13). Catalysed by kynurenine---oxoglutarate transaminase / cysteine-S-conjugate beta-lyase / glutamine---phenylpyruvate transaminase: KYAT3, KYAT1.
3-Sulfino-L-alanine => 3-Sulfinylpyruvate. 3-Sulfino-L-alanine + 2-Oxoglutarate <=> 3-Sulfinylpyruvate + L-Glutamate (R02619, EC 2.6.1.1). Catalysed by aspartate aminotransferase, mitochondrial: GOT2 (308236314).
L-Cysteine <=> Mercaptopyruvate. L-Cysteine + 2-Oxoglutarate <=> Mercaptopyruvate + L-Glutamate (R00895, EC 2.6.1.3). Catalysed by cysteine transaminase: CISD1 (308257571).
Mercaptopyruvate => 3-Mercaptolactate. 3-Mercaptolactate + NAD+ <=> Mercaptopyruvate + NADH + H+ (R03104, EC 1.1.1.27). Catalysed by L-lactate dehydrogenase: LDHA (308234344), AC0HY7_001179 (308234346), AC0HY7_008640 (308241807), LDHB (308245433).
L-Cysteine <=> Mercaptopyruvate. L-Cysteine + 2-Oxoglutarate <=> Mercaptopyruvate + Glutamate (R00896, EC 2.6.1.1). Catalysed by aspartate aminotransferase, mitochondrial: GOT2.
L-Cysteate <=> 3-Sulfopyruvate. L-Cysteate + 2-Oxoglutarate <=> 3-Sulfopyruvate + L-Glutamate (R02433, EC 2.6.1.1). Catalysed by aspartate aminotransferase, mitochondrial: GOT2.
L-Cystine => Thiocysteine. L-Cystine + H2O <=> Pyruvate + Ammonia + Thiocysteine (R02408, EC 4.4.1.13). Catalysed by kynurenine---oxoglutarate transaminase / cysteine-S-conjugate beta-lyase / glutamine---phenylpyruvate transaminase: KYAT3, KYAT1.
(2R)-3-Sulfolactate <=> 3-Sulfopyruvate. (2R)-3-Sulfolactate + NAD+ <=> 3-Sulfopyruvate + NADH + H+ (R07136, EC 1.1.1.37). Catalysed by malate dehydrogenase: MDH2 (308254658).
